MapMan bin: Protein modification > lipidation > glycophosphatidylinositol (GPI) anchor addition > GPI pre-assembly > mannosyltransferase-I complex > alpha-1,4-mannosyltransferase component PIG-M
Species: Helianthus annuus
Database: MapMan bin assignment (PLAZA 5.0)
Identifier: 18.3.4.1.3.1
Parent bin: Protein modification > lipidation > glycophosphatidylinositol (GPI) anchor addition > GPI pre-assembly > mannosyltransferase-I complex

Genes assigned to this bin (2):
- HanXRQChr14g0454151
- HanXRQChr03g0066861
